Pathway: Amino sugar and nucleotide sugar metabolism - Jeotgalibaca dankookensis
KEGG pathway jda00520
Organism: Jeotgalibaca dankookensis (Prokaryotes > Bacteria > Bacilli > Jeotgalibaca)
Genes are placed on KEGG's reference pathway by orthology. The organism may not use every step.
Class: Metabolism > Glycan biosynthesis and metabolism

## UDP-Glc biosynthesis, Glc => UDP-Glc (module M00549, complete in this genome)
(1) alpha-D-Glucose => alpha-D-Glucose 6-phosphate. ATP + alpha-D-Glucose <=> ADP + alpha-D-Glucose 6-phosphate (R01786, EC 2.7.1.2). Catalysed by glucokinase: glcK (BW727_100605), bglK_1 (BW727_101400).
(2) alpha-D-Glucose 6-phosphate <=> D-Glucose 1-phosphate. D-Glucose 1-phosphate <=> alpha-D-Glucose 6-phosphate (R00959, EC 5.4.2.2). Catalysed by phosphoglucomutase: pgcA (BW727_100032).
(3) D-Glucose 1-phosphate <=> UDP-glucose. UTP + D-Glucose 1-phosphate <=> Diphosphate + UDP-glucose (R00289, EC 2.7.7.9). Catalysed by UTP--glucose-1-phosphate uridylyltransferase: gtaB_1 (BW727_100027), gtaB_2 (BW727_100250).

## UDP-Gal biosynthesis, Gal => UDP-Gal (module M00554, complete in this genome)
(1) alpha-D-Galactose => alpha-D-Galactose 1-phosphate. ATP + alpha-D-Galactose <=> ADP + alpha-D-Galactose 1-phosphate (R01092, EC 2.7.1.6). Catalysed by galactokinase: galK_1 (BW727_100214).
(2) alpha-D-Galactose 1-phosphate <=> UDP-alpha-D-galactose. UDP-glucose + alpha-D-Galactose 1-phosphate <=> D-Glucose 1-phosphate + UDP-alpha-D-galactose (R00955, EC 2.7.7.12). Catalysed by UDPglucose--hexose-1-phosphate uridylyltransferase: galT_1 (BW727_100213), galT_2 (BW727_102070).

## UDP-MurNAc biosynthesis, Fru-6P => UDP-MurNAc (module M00995, partly present)
(1) D-Fructose 6-phosphate => D-Glucosamine 6-phosphate. Reaction R00768. No gene is listed for this step.
(2) D-Glucosamine 6-phosphate <=> alpha-D-Glucosamine 1-phosphate. alpha-D-Glucosamine 1-phosphate <=> D-Glucosamine 6-phosphate (R02060, EC 5.4.2.10). Catalysed by phosphoglucosamine mutase: glmM (BW727_102031).
(3) alpha-D-Glucosamine 1-phosphate => N-Acetyl-alpha-D-glucosamine 1-phosphate. Acetyl-CoA + alpha-D-Glucosamine 1-phosphate <=> CoA + N-Acetyl-alpha-D-glucosamine 1-phosphate (R05332, EC 2.3.1.157). Catalysed by bifunctional UDP-N-acetylglucosamine pyrophosphorylase / glucosamine-1-phosphate N-acetyltransferase: glmU (BW727_101487).
(4) N-Acetyl-alpha-D-glucosamine 1-phosphate => UDP-N-acetyl-alpha-D-glucosamine. UTP + N-Acetyl-alpha-D-glucosamine 1-phosphate <=> Diphosphate + UDP-N-acetyl-alpha-D-glucosamine (R00416, EC 2.7.7.23). Catalysed by bifunctional UDP-N-acetylglucosamine pyrophosphorylase / glucosamine-1-phosphate N-acetyltransferase: glmU.
(5) UDP-N-acetyl-alpha-D-glucosamine => UDP-N-acetyl-3-(1-carboxyvinyl)-D-glucosamine. Phosphoenolpyruvate + UDP-N-acetyl-alpha-D-glucosamine <=> UDP-N-acetyl-3-(1-carboxyvinyl)-D-glucosamine + Orthophosphate (R00660, EC 2.5.1.7). Catalysed by UDP-N-acetylglucosamine 1-carboxyvinyltransferase: murA1 (BW727_101092), murAB (BW727_101691).
(6) UDP-N-acetyl-3-(1-carboxyvinyl)-D-glucosamine => UDP-N-acetylmuramate. UDP-N-acetylmuramate + NAD+ <=> UDP-N-acetyl-3-(1-carboxyvinyl)-D-glucosamine + NADH + H+ (R03191, EC 1.3.1.98). Catalysed by UDP-N-acetylmuramate dehydrogenase: murB (BW727_101279). Alternatively: UDP-N-acetylmuramate + NADP+ <=> UDP-N-acetyl-3-(1-carboxyvinyl)-D-glucosamine + NADPH + H+ (R03192, EC 1.3.1.98). Catalysed by UDP-N-acetylmuramate dehydrogenase: murB.

## Further reactions
UDP-glucose => UDP-glucuronate. UDP-glucose + H2O + 2 NAD+ <=> UDP-glucuronate + 2 NADH + 2 H+ (R00286, EC 1.1.1.22). Catalysed by UDPglucose 6-dehydrogenase: ugd (BW727_100251).
D-Fructose 6-phosphate <=> D-Mannose 6-phosphate. D-Mannose 6-phosphate <=> D-Fructose 6-phosphate (R00772, EC 5.3.1.8). Catalysed by mannose-6-phosphate isomerase: yvyI (BW727_101427).
UDP-glucose <=> UDP-alpha-D-galactose (R00291, EC 5.1.3.2). Catalysed by UDP-glucose 4-epimerase: lnpD (BW727_100247).
D-Glucosamine 6-phosphate => D-Fructose 6-phosphate. D-Glucosamine 6-phosphate + H2O <=> D-Fructose 6-phosphate + Ammonia (R00765, EC 3.5.99.6). Catalysed by glucosamine-6-phosphate deaminase: nagB (BW727_101738).
N-Acetyl-D-mannosamine 6-phosphate <=> N-Acetyl-D-glucosamine 6-phosphate. N-Acetyl-D-glucosamine 6-phosphate <=> N-Acetyl-D-mannosamine 6-phosphate (R02087, EC 5.1.3.9). Catalysed by N-acylglucosamine-6-phosphate 2-epimerase: nanE_1 (BW727_101344), nanE_2 (BW727_101932).
N-Acetyl-D-glucosamine 6-phosphate => D-Glucosamine 6-phosphate. N-Acetyl-D-glucosamine 6-phosphate + H2O <=> D-Glucosamine 6-phosphate + Acetate (R02059, EC 3.5.1.25). Catalysed by N-acetylglucosamine-6-phosphate deacetylase: nagA (BW727_100216).
N-Acetyl-D-glucosamine => N-Acetyl-D-glucosamine 6-phosphate. Protein N(pi)-phospho-L-histidine + N-Acetyl-D-glucosamine <=> Protein histidine + N-Acetyl-D-glucosamine 6-phosphate (R05199, EC 2.7.1.193). Catalysed by sugar PTS system EIIA component: crr (BW727_101117); N-acetylglucosamine PTS system EIICBA or EIICB component: ptsG_2 (BW727_101949).
Chitobiose => N-Acetyl-D-glucosamine. Chitobiose + H2O <=> 2 N-Acetyl-D-glucosamine (R00022, EC 3.2.1.52). Catalysed by hexosaminidase: exo_I (BW727_101631).
N-Acetylmuramic acid 6-phosphate <=> N-Acetyl-D-glucosamine 6-phosphate. (R)-Lactate + N-Acetyl-D-glucosamine 6-phosphate <=> N-Acetylmuramic acid 6-phosphate + H2O (R08555, EC 4.2.1.126). Catalysed by N-acetylmuramic acid 6-phosphate etherase: murQ (BW727_101173).
N-Acetylmuramate => N-Acetylmuramic acid 6-phosphate. N-Acetylmuramate + Protein N(pi)-phospho-L-histidine <=> N-Acetylmuramic acid 6-phosphate + Protein histidine (R08559, EC 2.7.1.192). Catalysed by sugar PTS system EIIA component: crr.
alpha-D-Glucose 6-phosphate <=> beta-D-Fructose 6-phosphate (R02740, EC 5.3.1.9). Catalysed by glucose-6-phosphate isomerase: pgi (BW727_100984).
alpha-D-Glucose 6-phosphate <=> D-Fructose 6-phosphate (R13199, EC 5.3.1.9). Catalysed by glucose-6-phosphate isomerase: pgi.
D-Glucose 1-phosphate <=> ADP-glucose. ATP + D-Glucose 1-phosphate <=> Diphosphate + ADP-glucose (R00948, EC 2.7.7.27). Catalysed by glucose-1-phosphate adenylyltransferase: glgD (BW727_101121), glgC (BW727_101122).
D-Glucose 1-phosphate => dTDP-glucose. dTTP + D-Glucose 1-phosphate <=> Diphosphate + dTDP-glucose (R02328, EC 2.7.7.24). Catalysed by glucose-1-phosphate thymidylyltransferase: rmlA (BW727_100257).
D-Mannose => D-Mannose 6-phosphate. Protein N(pi)-phospho-L-histidine + D-Mannose <=> Protein histidine + D-Mannose 6-phosphate (R02630, EC 2.7.1.191). Catalysed by mannose PTS system EIIA component: manX_4 (BW727_101522); mannose PTS system EIIAB component: manX_2 (BW727_101423), manX_3 (BW727_101424); mannose PTS system EIIC component: manY (BW727_101422); mannose PTS system EIID component: manZ_2 (BW727_101421).
D-Fructose => D-Fructose 6-phosphate. ATP + D-Fructose <=> ADP + D-Fructose 6-phosphate (R00760, EC 2.7.1.4). Catalysed by fructokinase: gmuE (BW727_101633).
D-Glucose => alpha-D-Glucose 6-phosphate. Protein N(pi)-phospho-L-histidine + D-Glucose <=> Protein histidine + alpha-D-Glucose 6-phosphate (R02738, EC 2.7.1.199). Catalysed by sugar PTS system EIIA component: crr; glucose PTS system EIICB or EIICBA component: ptsG_1 (BW727_101345); maltose/glucose PTS system EIICB component: malX (BW727_101151).
N-Acetyl-D-galactosamine => N-Acetyl-D-galactosamine 6-phosphate. N-Acetyl-D-galactosamine + Protein N(pi)-phospho-L-histidine <=> N-Acetyl-D-galactosamine 6-phosphate + Protein histidine (R08366, EC 2.7.1.-). Catalysed by N-acetylgalactosamine PTS system EIIA component: manX_1 (BW727_101405); N-acetylgalactosamine PTS system EIIB component: levE (BW727_101403); N-acetylgalactosamine PTS system EIIC component: agaC_1 (BW727_101402); N-acetylgalactosamine PTS system EIID component: manZ_1 (BW727_101401).
D-Galactosamine => D-Galactosamine 6-phosphate. D-Galactosamine + Protein N(pi)-phospho-L-histidine <=> D-Galactosamine 6-phosphate + Protein histidine (R08367, EC 2.7.1.-). Catalysed by N-acetylgalactosamine PTS system EIIA component: manX_1.

## Modules complete in this genome
UDP-Glc biosynthesis, Glc => UDP-Glc (M00549)
UDP-Gal biosynthesis, Gal => UDP-Gal (M00554)
